Pathway: Cobalamin transport and metabolism - Thermus brockianus
KEGG pathway tbc04980
Organism: Thermus brockianus (Prokaryotes > Bacteria > Deinococcota > Thermus)
Projected from a reference pathway through KEGG orthologs, so not all of it need apply to this organism.
Class: Organismal Systems > Digestive system

## Interactions and regulation (reference wiring, genes placed by orthology)
* A0O31_01176 [MMAB] activates Cob(II)alamin by binding.
* Cobamide coenzyme binds A0O31_00576 [MMAA].

## Genes
* A0O31_01176: ATP:cob(I)alamin adenosyltransferase [K00798; EC 2.5.1.17]
* A0O31_00576: LAO/AO transport system kinase [K07588; EC 3.6.5.-]
* A0O31_02190: 5-methyltetrahydrofolate homocysteine S-methyltransferase [K00548; EC 2.1.1.13]
